Galactose metabolism in Paucidesulfovibrio gracilis DSM 16080

Class: Carbohydrate metabolism. Proteins placed by automatic annotation (unreviewed entries).

Member: UDP-glucose 4-epimerase (EC 5.1.3.2). Genes: SAMN02745704_01845 (A0A1T4X799)
  UDP-alpha-D-glucose = UDP-alpha-D-galactose [RHEA:22168]
